Tricarboxylic acid cycle in Pontixanthobacter gangjinensis

Class: Carbohydrate metabolism. Proteins placed by automatic annotation (unreviewed entries).

Sub-pathway: isocitrate from oxaloacetate
Step 1 of 2: citrate synthase (unknown stereospecificity) (EC 2.3.3.16); citrate (Si)-synthase (EC 2.3.3.1). Genes: GRI36_08480 (A0A6I4SMG9)
  oxaloacetate + acetyl-CoA + H2O = citrate + CoA + H(+) [RHEA:16845]
Step 2 of 2: aconitate hydratase (EC 4.2.1.3); 2-methylisocitrate dehydratase (EC 4.2.1.99). Genes: acnA (GRI36_04215, A0A6I4SJM6)
  citrate = D-threo-isocitrate [RHEA:10336]
  (2S,3R)-3-hydroxybutane-1,2,3-tricarboxylate = 2-methyl-cis-aconitate + H2O [RHEA:17941]

Sub-pathway: succinate from succinyl-CoA (ligase route)
Step 1 of 1: succinate--CoA ligase (ADP-forming) (EC 6.2.1.5); succinate--CoA ligase (GDP-forming) (EC 6.2.1.4). Genes: sucD (GRI36_07240, A0A6I4SLR1)
  succinate + ATP + CoA = succinyl-CoA + ADP + phosphate [RHEA:17661]
  GTP + succinate + CoA = succinyl-CoA + GDP + phosphate [RHEA:22120]
Step 1 of 1: succinate--CoA ligase (ADP-forming) (EC 6.2.1.5); succinate--CoA ligase (GDP-forming) (EC 6.2.1.4); malate--CoA ligase (EC 6.2.1.9). Genes: sucC (GRI36_01825, A0A6I4SIG6)
  succinate + ATP + CoA = succinyl-CoA + ADP + phosphate [RHEA:17661]
  GTP + succinate + CoA = succinyl-CoA + GDP + phosphate [RHEA:22120]
  (S)-malate + ATP + CoA = (S)-malyl-CoA + ADP + phosphate [RHEA:26193]

Sub-pathway: fumarate from succinate (eukaryal route)
Step 1 of 1: succinate dehydrogenase (EC 1.3.5.1). Genes: GRI36_07960 (A0A6I4SM35), sdhB (GRI36_08270, A0A6I4SPW3)
  a quinone + succinate = fumarate + a quinol [RHEA:40523]

Not placed at a step:
Other members. Genes: sdhD (GRI36_07955, A0A6I4SMB2)
